MDP0000138052 targets
Malus domestica, PlantRegMap

Method: promoter scan with the factor's binding motif, no further support

Genes with the motif in their promoter (1999):
MDP0000004564, MDP0000017200, MDP0000022950, MDP0000024484, MDP0000029783, MDP0000039653, MDP0000045645, MDP0000053760, MDP0000055639, MDP0000057919, MDP0000067637, MDP0000071852, MDP0000080874, MDP0000089537, MDP0000091664, MDP0000093883, MDP0000118868, MDP0000118904, MDP0000118944, MDP0000119184, MDP0000119283, MDP0000119385, MDP0000119452, MDP0000119604, MDP0000119610,
MDP0000119856, MDP0000119858, MDP0000120157, MDP0000120271, MDP0000120322, MDP0000120376, MDP0000120377, MDP0000120778, MDP0000120928, MDP0000120977, MDP0000121177, MDP0000121291, MDP0000121511, MDP0000121603, MDP0000121609, MDP0000121643, MDP0000121669, MDP0000121850, MDP0000121958, MDP0000122345, MDP0000122414, MDP0000122558, MDP0000122592, MDP0000122739, MDP0000122740,
MDP0000122920, MDP0000123291, MDP0000123347, MDP0000123407, MDP0000123544, MDP0000123780, MDP0000123877, MDP0000123879, MDP0000124089, MDP0000124150, MDP0000124172, MDP0000124301, MDP0000124410, MDP0000124774, MDP0000125007, MDP0000125141, MDP0000125159, MDP0000125194, MDP0000125233, MDP0000125300, MDP0000125338, MDP0000125683, MDP0000125870, MDP0000126103, MDP0000126107,
MDP0000126160, MDP0000126400, MDP0000126693, MDP0000127121, MDP0000127134, MDP0000127207, MDP0000127416, MDP0000127549, MDP0000127699, MDP0000127897, MDP0000127923, MDP0000128085, MDP0000128123, MDP0000128139, MDP0000128173, MDP0000128263, MDP0000128576, MDP0000128871, MDP0000129196, MDP0000129243, MDP0000129347, MDP0000129532, MDP0000129728, MDP0000129839, MDP0000129945,
MDP0000129983, MDP0000130122, MDP0000130173, MDP0000130226, MDP0000130394, MDP0000130402, MDP0000130487, MDP0000130884, MDP0000131307, MDP0000131330, MDP0000131502, MDP0000131570, MDP0000131822, MDP0000131917, MDP0000132174, MDP0000132282, MDP0000132436, MDP0000132508, MDP0000132726, MDP0000132728, MDP0000132733, MDP0000132750, MDP0000132802, MDP0000133024, MDP0000133102,
MDP0000133159, MDP0000133198, MDP0000133636, MDP0000133761, MDP0000133783, MDP0000133854, MDP0000133912, MDP0000134151, MDP0000134250, MDP0000134420, MDP0000134601, MDP0000134658, MDP0000134747, MDP0000134766, MDP0000134828, MDP0000134904, MDP0000134944, MDP0000135122, MDP0000135303, MDP0000135355, MDP0000135482, MDP0000135629, MDP0000135634, MDP0000135711, MDP0000136052,
MDP0000136137, MDP0000136296, MDP0000136590, MDP0000136703, MDP0000136717, MDP0000137031, MDP0000137086, MDP0000137181, MDP0000137366, MDP0000137401, MDP0000137492, MDP0000137501, MDP0000137561, MDP0000137568, MDP0000137570, MDP0000137574, MDP0000137765, MDP0000137804, MDP0000137954, MDP0000137967, MDP0000138034, MDP0000138073, MDP0000138284, MDP0000138301, MDP0000138444,
MDP0000138549, MDP0000138753, MDP0000138821, MDP0000138872, MDP0000139002, MDP0000139291, MDP0000139325, MDP0000139367, MDP0000140112, MDP0000140121, MDP0000140589, MDP0000140865, MDP0000140994, MDP0000141326, MDP0000142434, MDP0000142436, MDP0000142966, MDP0000143020, MDP0000143765, MDP0000144134, MDP0000144137, MDP0000144167, MDP0000144321, MDP0000144481, MDP0000144583,
MDP0000144697, MDP0000144832, MDP0000145246, MDP0000145258, MDP0000145323, MDP0000145529, MDP0000145695, MDP0000145793, MDP0000146812, MDP0000146914, MDP0000147066, MDP0000147260, MDP0000147424, MDP0000147468, MDP0000147538, MDP0000147610, MDP0000147745, MDP0000147846, MDP0000147875, MDP0000148156, MDP0000148186, MDP0000148457, MDP0000148532, MDP0000148539, MDP0000148586,
MDP0000148788, MDP0000148828, MDP0000149107, MDP0000149211, MDP0000149322, MDP0000149412, MDP0000149509, MDP0000149653, MDP0000149769, MDP0000149835, MDP0000150017, MDP0000150157, MDP0000150227, MDP0000150257, MDP0000150270, MDP0000150502, MDP0000150610, MDP0000150823, MDP0000151118, MDP0000151289, MDP0000151350, MDP0000151428, MDP0000151461, MDP0000151748, MDP0000151871,
MDP0000151883, MDP0000152290, MDP0000152589, MDP0000152708, MDP0000152854, MDP0000153037, MDP0000153152, MDP0000153224, MDP0000153251, MDP0000153306, MDP0000153354, MDP0000153379, MDP0000153394, MDP0000153630, MDP0000154131, MDP0000154213, MDP0000154240, MDP0000154360, MDP0000154639, MDP0000154804, MDP0000155077, MDP0000155204, MDP0000155304, MDP0000155474, MDP0000155688,
MDP0000155691, MDP0000155715, MDP0000155746, MDP0000156075, MDP0000156337, MDP0000156408, MDP0000156943, MDP0000157094, MDP0000157130, MDP0000157163, MDP0000157213, MDP0000157412, MDP0000157684, MDP0000157726, MDP0000157771, MDP0000157904, MDP0000157995, MDP0000158046, MDP0000158669, MDP0000158720, MDP0000159273, MDP0000159365, MDP0000159423, MDP0000160076, MDP0000160107,
MDP0000160169, MDP0000160185, MDP0000160345, MDP0000160675, MDP0000161050, MDP0000161052, MDP0000161216, MDP0000161311, MDP0000161375, MDP0000161810, MDP0000161912, MDP0000162648, MDP0000162763, MDP0000162900, MDP0000163119, MDP0000163217, MDP0000163468, MDP0000163774, MDP0000163836, MDP0000164478, MDP0000164581, MDP0000164687, MDP0000164872, MDP0000164956, MDP0000165016,
MDP0000165210, MDP0000165364, MDP0000165602, MDP0000165707, MDP0000165939, MDP0000166057, MDP0000166068, MDP0000166089, MDP0000166476, MDP0000166477, MDP0000166580, MDP0000166790, MDP0000166808, MDP0000166915, MDP0000167386, MDP0000167758, MDP0000168205, MDP0000168272, MDP0000168543, MDP0000168900, MDP0000168972, MDP0000169044, MDP0000169108, MDP0000169177, MDP0000169405,
MDP0000169491, MDP0000169669, MDP0000170145, MDP0000170246, MDP0000170316, MDP0000170317, MDP0000170418, MDP0000170421, MDP0000170503, MDP0000170632, MDP0000171247, MDP0000171559, MDP0000171879, MDP0000172092, MDP0000172149, MDP0000172451, MDP0000172542, MDP0000172597, MDP0000172763, MDP0000172840, MDP0000172842, MDP0000172893, MDP0000173025, MDP0000173498, MDP0000173539,
MDP0000173726, MDP0000173776, MDP0000174407, MDP0000174513, MDP0000174526, MDP0000174528, MDP0000174607, MDP0000174659, MDP0000174894, MDP0000175052, MDP0000175312, MDP0000175375, MDP0000175680, MDP0000175691, MDP0000176065, MDP0000176225, MDP0000176283, MDP0000176431, MDP0000176595, MDP0000176632, MDP0000176679, MDP0000176743, MDP0000177022, MDP0000177041, MDP0000177303,
MDP0000177451, MDP0000178055, MDP0000178194, MDP0000178415, MDP0000178428, MDP0000178582, MDP0000178674, MDP0000178719, MDP0000179238, MDP0000179253, MDP0000179291, MDP0000180139, MDP0000180236, MDP0000180306, MDP0000180378, MDP0000180494, MDP0000180605, MDP0000180637, MDP0000181185, MDP0000181310, MDP0000181414, MDP0000181567, MDP0000181608, MDP0000181788, MDP0000181981,
MDP0000182177, MDP0000182455, MDP0000182763, MDP0000182767, MDP0000182968, MDP0000182969, MDP0000183004, MDP0000183326, MDP0000183494, MDP0000183867, MDP0000183891, MDP0000184090, MDP0000184159, MDP0000184922, MDP0000185143, MDP0000185177, MDP0000185480, MDP0000186363, MDP0000186655, MDP0000186685, MDP0000186815, MDP0000186861, MDP0000187047, MDP0000187412, MDP0000187582,
MDP0000187687, MDP0000187872, MDP0000187879, MDP0000187927, MDP0000188178, MDP0000188371, MDP0000188386, MDP0000188515, MDP0000188613, MDP0000188670, MDP0000188813, MDP0000189249, MDP0000189373, MDP0000189617, MDP0000189815, MDP0000189931, MDP0000189961, MDP0000190184, MDP0000190259, MDP0000190359, MDP0000191376, MDP0000191616, MDP0000191784, MDP0000191802, MDP0000192034,
MDP0000192387, MDP0000192427, MDP0000192432, MDP0000192447, MDP0000192448, MDP0000192541, MDP0000192572, MDP0000192603, MDP0000192796, MDP0000192797, MDP0000192819, MDP0000192877, MDP0000192960, MDP0000192962, MDP0000193206, MDP0000193367, MDP0000193927, MDP0000194113, MDP0000194134, MDP0000194141, MDP0000194348, MDP0000194606, MDP0000194908, MDP0000195009, MDP0000195427,
MDP0000195432, MDP0000195674, MDP0000195713, MDP0000195837, MDP0000196011, MDP0000196157, MDP0000196319, MDP0000196325, MDP0000196399, MDP0000197013, MDP0000197049, MDP0000197243, MDP0000197306, MDP0000197348, MDP0000197433, MDP0000197459, MDP0000197580, MDP0000197620, MDP0000197694, MDP0000197764, MDP0000198092, MDP0000198207, MDP0000198290, MDP0000198363, MDP0000198523,
MDP0000198596, MDP0000198747, MDP0000198816, MDP0000199076, MDP0000199107, MDP0000199451, MDP0000199618, MDP0000199671, MDP0000200218, MDP0000200718, MDP0000200771, MDP0000200821, MDP0000200851, MDP0000200884, MDP0000201006, MDP0000201076, MDP0000201105, MDP0000201288, MDP0000201509, MDP0000201655, MDP0000201702, MDP0000201801, MDP0000201802, MDP0000201947, MDP0000202050,
MDP0000202468, MDP0000202739, MDP0000203096, MDP0000203199, MDP0000203303, MDP0000203624, MDP0000203695, MDP0000203813, MDP0000203815, MDP0000203904, MDP0000203941, MDP0000204569, MDP0000204900, MDP0000204933, MDP0000205026, MDP0000205322, MDP0000205433, MDP0000205444, MDP0000205471, MDP0000205602, MDP0000205626, MDP0000205772, MDP0000205807, MDP0000206098, MDP0000206141,
MDP0000206315, MDP0000206373, MDP0000206819, MDP0000206996, MDP0000207130, MDP0000207147, MDP0000207199, MDP0000207225, MDP0000207292, MDP0000207393, MDP0000207831, MDP0000207858, MDP0000207937, MDP0000208285, MDP0000208637, MDP0000208825, MDP0000209004, MDP0000209144, MDP0000209145, MDP0000209319, MDP0000209662, MDP0000209984, MDP0000209998, MDP0000210281, MDP0000210295,
MDP0000211187, MDP0000211286, MDP0000211581, MDP0000211614, MDP0000211728, MDP0000211803, MDP0000212007, MDP0000212142, MDP0000212251, MDP0000212273, MDP0000212331, MDP0000212411, MDP0000212412, MDP0000212545, MDP0000212582, MDP0000212585, MDP0000212622, MDP0000212857, MDP0000212952, MDP0000213335, MDP0000213564, MDP0000213572, MDP0000213770, MDP0000213948, MDP0000213964,
MDP0000214088, MDP0000214200, MDP0000214218, MDP0000214339, MDP0000214365, MDP0000214583, MDP0000214692, MDP0000214906, MDP0000215084, MDP0000215085, MDP0000215185, MDP0000215237, MDP0000215301, MDP0000215351, MDP0000215609, MDP0000215611, MDP0000215662, MDP0000215947, MDP0000216116, MDP0000216190, MDP0000216231, MDP0000216469, MDP0000216549, MDP0000216612, MDP0000216688,
MDP0000216857, MDP0000216945, MDP0000217009, MDP0000217250, MDP0000217362, MDP0000217461, MDP0000217509, MDP0000217973, MDP0000218396, MDP0000218897, MDP0000218992, MDP0000219062, MDP0000219091, MDP0000219163, MDP0000219184, MDP0000219331, MDP0000219558, MDP0000219689, MDP0000220167, MDP0000220454, MDP0000220469, MDP0000220481, MDP0000220584, MDP0000220986, MDP0000221063,
MDP0000221102, MDP0000221150, MDP0000221212, MDP0000221374, MDP0000221576, MDP0000221577, MDP0000221635, MDP0000221699, MDP0000221813, MDP0000221871, MDP0000221961, MDP0000222367, MDP0000222633, MDP0000222691, MDP0000222713, MDP0000223013, MDP0000223040, MDP0000223118, MDP0000223341, MDP0000223353, MDP0000223367, MDP0000223447, MDP0000223579, MDP0000223683, MDP0000223686,
MDP0000223749, MDP0000223875, MDP0000224266, MDP0000224315, MDP0000224327, MDP0000224540, MDP0000224754, MDP0000224773, MDP0000224892, MDP0000224925, MDP0000225194, MDP0000225222, MDP0000225392, MDP0000225424, MDP0000225450, MDP0000225820, MDP0000226107, MDP0000226218, MDP0000226247, MDP0000226270, MDP0000226326, MDP0000227669, MDP0000227868, MDP0000228303, MDP0000228504,
MDP0000228673, MDP0000229001, MDP0000229031, MDP0000229287, MDP0000229405, MDP0000229440, MDP0000229484, MDP0000229508, MDP0000229620, MDP0000229895, MDP0000230140, MDP0000230240, MDP0000230258, MDP0000230259, MDP0000230367, MDP0000230429, MDP0000230479, MDP0000230557, MDP0000230603, MDP0000230668, MDP0000230952, MDP0000230996, MDP0000231468, MDP0000231527, MDP0000231668,
MDP0000231729, MDP0000231787, MDP0000231826, MDP0000231868, MDP0000231978, MDP0000232080, MDP0000232150, MDP0000232384, MDP0000232426, MDP0000232603, MDP0000232628, MDP0000232676, MDP0000232807, MDP0000232908, MDP0000232910, MDP0000232988, MDP0000233324, MDP0000233331, MDP0000233598, MDP0000233808, MDP0000233921, MDP0000234369, MDP0000234462, MDP0000234477, MDP0000234613,
MDP0000234957, MDP0000235006, MDP0000235220, MDP0000235384, MDP0000235400, MDP0000235685, MDP0000235822, MDP0000236317, MDP0000236327, MDP0000236620, MDP0000236647, MDP0000236703, MDP0000236720, MDP0000236798, MDP0000236867, MDP0000237173, MDP0000237202, MDP0000237441, MDP0000237778, MDP0000237805, MDP0000237850, MDP0000237988, MDP0000238038, MDP0000238295, MDP0000238650,
MDP0000238668, MDP0000238703, MDP0000238878, MDP0000239069, MDP0000239224, MDP0000239474, MDP0000239503, MDP0000239572, MDP0000239617, MDP0000240079, MDP0000240378, MDP0000240646, MDP0000240827, MDP0000240953, MDP0000241010, MDP0000242092, MDP0000242151, MDP0000242313, MDP0000242423, MDP0000242456, MDP0000242794, MDP0000243042, MDP0000243419, MDP0000243995, MDP0000244081,
MDP0000244175, MDP0000244591, MDP0000244612, MDP0000244968, MDP0000245148, MDP0000245299, MDP0000245506, MDP0000245544, MDP0000245568, MDP0000245569, MDP0000245651, MDP0000245723, MDP0000245982, MDP0000246118, MDP0000246204, MDP0000246280, MDP0000246484, MDP0000246646, MDP0000246803, MDP0000247054, MDP0000247083, MDP0000247181, MDP0000247361, MDP0000247371, MDP0000247378,
MDP0000247578, MDP0000247630, MDP0000247780, MDP0000248082, MDP0000248101, MDP0000248130, MDP0000248461, MDP0000248475, MDP0000248765, MDP0000249003, MDP0000249045, MDP0000249083, MDP0000249412, MDP0000249675, MDP0000249687, MDP0000249802, MDP0000249984, MDP0000250193, MDP0000250217, MDP0000250487, MDP0000250629, MDP0000250895, MDP0000251020, MDP0000251601, MDP0000251942,
MDP0000251991, MDP0000252087, MDP0000252099, MDP0000252152, MDP0000252165, MDP0000252182, MDP0000252231, MDP0000252292, MDP0000252300, MDP0000252427, MDP0000252438, MDP0000252895, MDP0000252999, MDP0000253318, MDP0000253339, MDP0000253645, MDP0000253708, MDP0000253785, MDP0000253858, MDP0000254359, MDP0000254491, MDP0000254524, MDP0000254861, MDP0000254883, MDP0000255017,
MDP0000255023, MDP0000255115, MDP0000255187, MDP0000255315, MDP0000255483, MDP0000255523, MDP0000255682, MDP0000255764, MDP0000255807, MDP0000255842, MDP0000256052, MDP0000256079, MDP0000256347, MDP0000256442, MDP0000256650, MDP0000256673, MDP0000256989, MDP0000257492, MDP0000257698, MDP0000257781, MDP0000258035, MDP0000258052, MDP0000258145, MDP0000258200, MDP0000258391,
MDP0000258414, MDP0000258622, MDP0000258737, MDP0000258933, MDP0000259057, MDP0000259231, MDP0000259250, MDP0000259265, MDP0000259443, MDP0000259571, MDP0000259792, MDP0000259798, MDP0000260512, MDP0000260623, MDP0000261199, MDP0000261327, MDP0000261528, MDP0000261627, MDP0000261674, MDP0000261679, MDP0000261958, MDP0000262518, MDP0000262738, MDP0000262756, MDP0000262811,
MDP0000262892, MDP0000262967, MDP0000263223, MDP0000263311, MDP0000263453, MDP0000264186, MDP0000264541, MDP0000264558, MDP0000264585, MDP0000264920, MDP0000264942, MDP0000264955, MDP0000264960, MDP0000265028, MDP0000265041, MDP0000265089, MDP0000265093, MDP0000265131, MDP0000265292, MDP0000265371, MDP0000265383, MDP0000265669, MDP0000265696, MDP0000265756, MDP0000265874,
MDP0000265917, MDP0000266305, MDP0000266487, MDP0000266563, MDP0000266622, MDP0000267248, MDP0000267261, MDP0000267411, MDP0000267580, MDP0000267621, MDP0000267664, MDP0000268029, MDP0000268165, MDP0000268388, MDP0000268391, MDP0000268452, MDP0000268658, MDP0000268731, MDP0000268829, MDP0000268869, MDP0000269421, MDP0000269435, MDP0000269467, MDP0000269497, MDP0000269614,
MDP0000269671, MDP0000269701, MDP0000269859, MDP0000269907, MDP0000269910, MDP0000270062, MDP0000270083, MDP0000270149, MDP0000271161, MDP0000271162, MDP0000271667, MDP0000271754, MDP0000271826, MDP0000272106, MDP0000272502, MDP0000272631, MDP0000272765, MDP0000273185, MDP0000273409, MDP0000273548, MDP0000274035, MDP0000274062, MDP0000274063, MDP0000274141, MDP0000274473,
MDP0000274659, MDP0000274940, MDP0000275026, MDP0000275042, MDP0000275193, MDP0000275460, MDP0000275553, MDP0000275571, MDP0000275765, MDP0000275924, MDP0000276133, MDP0000276160, MDP0000276218, MDP0000276272, MDP0000276623, MDP0000276760, MDP0000276962, MDP0000277049, MDP0000277651, MDP0000277852, MDP0000278259, MDP0000278749, MDP0000278750, MDP0000279279, MDP0000279311,
MDP0000279462, MDP0000280001, MDP0000280075, MDP0000280166, MDP0000280395, MDP0000280503, MDP0000280911, MDP0000280945, MDP0000280951, MDP0000281041, MDP0000281154, MDP0000281236, MDP0000281397, MDP0000282038, MDP0000282084, MDP0000282409, MDP0000282535, MDP0000282836, MDP0000283106, MDP0000283265, MDP0000283735, MDP0000283739, MDP0000283767, MDP0000283879, MDP0000284146,
MDP0000284257, MDP0000284571, MDP0000284745, MDP0000284789, MDP0000284842, MDP0000284846, MDP0000284883, MDP0000285159, MDP0000285219, MDP0000285282, MDP0000285352, MDP0000285484, MDP0000285570, MDP0000285617, MDP0000286092, MDP0000286153, MDP0000286185, MDP0000286209, MDP0000286403, MDP0000286450, MDP0000286467, MDP0000286691, MDP0000286791, MDP0000286821, MDP0000287176,
MDP0000287204, MDP0000287288, MDP0000287323, MDP0000287530, MDP0000287689, MDP0000287791, MDP0000287839, MDP0000288182, MDP0000288212, MDP0000288678, MDP0000288729, MDP0000289100, MDP0000289162, MDP0000289241, MDP0000289631, MDP0000289757, MDP0000289901, MDP0000290180, MDP0000290205, MDP0000290415, MDP0000290504, MDP0000290516, MDP0000290669, MDP0000290675, MDP0000291042,
MDP0000291113, MDP0000291147, MDP0000291148, MDP0000291404, MDP0000291502, MDP0000291518, MDP0000291678, MDP0000291831, MDP0000291939, MDP0000292058, MDP0000292604, MDP0000292688, MDP0000292934, MDP0000293051, MDP0000293122, MDP0000293286, MDP0000293317, MDP0000293357, MDP0000293451, MDP0000293673, MDP0000293703, MDP0000293847, MDP0000293886, MDP0000294006, MDP0000294097,
MDP0000294257, MDP0000294648, MDP0000294781, MDP0000295053, MDP0000295325, MDP0000295518, MDP0000295817, MDP0000295851, MDP0000295860, MDP0000296180, MDP0000296279, MDP0000296400, MDP0000296410, MDP0000296416, MDP0000296490, MDP0000296541, MDP0000296673, MDP0000296712, MDP0000296782, MDP0000296799, MDP0000297450, MDP0000297722, MDP0000297880, MDP0000298182, MDP0000298253,
MDP0000298467, MDP0000298976, MDP0000299333, MDP0000299388, MDP0000299780, MDP0000299828, MDP0000299861, MDP0000300090, MDP0000300301, MDP0000300351, MDP0000300519, MDP0000300669, MDP0000300726, MDP0000300940, MDP0000301101, MDP0000301194, MDP0000301453, MDP0000301474, MDP0000301476, MDP0000301789, MDP0000302019, MDP0000302024, MDP0000302145, MDP0000302321, MDP0000302389,
MDP0000302894, MDP0000302978, MDP0000303096, MDP0000303216, MDP0000303416, MDP0000303528, MDP0000303750, MDP0000304291, MDP0000304491, MDP0000305427, MDP0000305782, MDP0000305805, MDP0000305859, MDP0000305861, MDP0000306327, MDP0000306578, MDP0000306593, MDP0000306632, MDP0000306653, MDP0000306723, MDP0000306852, MDP0000307208, MDP0000307358, MDP0000307742, MDP0000307941,
MDP0000307944, MDP0000308034, MDP0000308232, MDP0000308384, MDP0000308559, MDP0000308649, MDP0000308722, MDP0000308820, MDP0000309061, MDP0000309192, MDP0000309256, MDP0000309528, MDP0000309593, MDP0000309667, MDP0000309668, MDP0000309670, MDP0000310248, MDP0000310452, MDP0000310530, MDP0000311133, MDP0000311381, MDP0000311410, MDP0000311461, MDP0000311594, MDP0000311686,
MDP0000311815, MDP0000312042, MDP0000312058, MDP0000312143, MDP0000312163, MDP0000312328, MDP0000312417, MDP0000312509, MDP0000312545, MDP0000313020, MDP0000313439, MDP0000313984, MDP0000314237, MDP0000314518, MDP0000314632, MDP0000314792, MDP0000314803, MDP0000314840, MDP0000314945, MDP0000315049, MDP0000315050, MDP0000315217, MDP0000315476, MDP0000315543, MDP0000315647,
MDP0000315900, MDP0000316083, MDP0000316286, MDP0000316333, MDP0000316572, MDP0000317298, MDP0000317464, MDP0000317819, MDP0000317841, MDP0000317932, MDP0000317993, MDP0000318548, MDP0000318854, MDP0000319111, MDP0000319155, MDP0000319525, MDP0000319856, MDP0000319921, MDP0000320110, MDP0000320286, MDP0000320496, MDP0000320542, MDP0000320614, MDP0000320656, MDP0000320729,
MDP0000320752, MDP0000320818, MDP0000321189, MDP0000321222, MDP0000321244, MDP0000321333, MDP0000321404, MDP0000321535, MDP0000321538, MDP0000321577, MDP0000321735, MDP0000321783, MDP0000321880, MDP0000321930, MDP0000321949, MDP0000322028, MDP0000322170, MDP0000322171, MDP0000322244, MDP0000322282, MDP0000322290, MDP0000322306, MDP0000322466, MDP0000322487, MDP0000322494,
MDP0000322680, MDP0000322896, MDP0000322985, MDP0000323095, MDP0000323106, MDP0000324254, MDP0000325082, MDP0000325497, MDP0000325574, MDP0000325781, MDP0000326240, MDP0000327220, MDP0000327829, MDP0000328000, MDP0000329147, MDP0000329362, MDP0000329846, MDP0000330032, MDP0000330033, MDP0000330374, MDP0000330537, MDP0000331084, MDP0000333167, MDP0000333494, MDP0000333666,
MDP0000334047, MDP0000334475, MDP0000334947, MDP0000336576, MDP0000336749, MDP0000336750, MDP0000337777, MDP0000338525, MDP0000339689, MDP0000340109, MDP0000340960, MDP0000341008, MDP0000342950, MDP0000343081, MDP0000343239, MDP0000343311, MDP0000344243, MDP0000344348, MDP0000344473, MDP0000344521, MDP0000344717, MDP0000344830, MDP0000345210, MDP0000346342, MDP0000346532,
MDP0000347092, MDP0000349138, MDP0000350023, MDP0000350192, MDP0000351018, MDP0000351156, MDP0000351483, MDP0000351497, MDP0000351639, MDP0000352118, MDP0000352267, MDP0000352658, MDP0000353180, MDP0000353766, MDP0000353767, MDP0000354002, MDP0000354581, MDP0000355032, MDP0000355128, MDP0000355257, MDP0000355950, MDP0000357953, MDP0000358353, MDP0000358354, MDP0000358492,
MDP0000358560, MDP0000358789, MDP0000359114, MDP0000359154, MDP0000359194, MDP0000359249, MDP0000359501, MDP0000359608, MDP0000359897, MDP0000359990, MDP0000360672, MDP0000360830, MDP0000361876, MDP0000361927, MDP0000362000, MDP0000362360, MDP0000363287, MDP0000363319, MDP0000364856, MDP0000365305, MDP0000365812, MDP0000366404, MDP0000366511, MDP0000368043, MDP0000368225,
MDP0000369052, MDP0000369264, MDP0000369360, MDP0000370612, MDP0000370726, MDP0000371350, MDP0000371737, MDP0000372847, MDP0000372941, MDP0000373126, MDP0000373251, MDP0000375076, MDP0000376155, MDP0000376869, MDP0000377368, MDP0000378275, MDP0000380331, MDP0000385176, MDP0000385305, MDP0000385350, MDP0000385446, MDP0000385730, MDP0000386580, MDP0000386726, MDP0000386738,
MDP0000386970, MDP0000388929, MDP0000389097, MDP0000389286, MDP0000390042, MDP0000392154, MDP0000393137, MDP0000393624, MDP0000395022, MDP0000395101, MDP0000396445, MDP0000399246, MDP0000401219, MDP0000401777, MDP0000401998, MDP0000402198, MDP0000402536, MDP0000404181, MDP0000404665, MDP0000408462, MDP0000409354, MDP0000410218, MDP0000411018, MDP0000411382, MDP0000411998,
MDP0000413020, MDP0000414942, MDP0000415233, MDP0000415347, MDP0000415434, MDP0000419318, MDP0000421526, MDP0000422870, MDP0000423305, MDP0000423617, MDP0000424242, MDP0000426372, MDP0000426442, MDP0000428284, MDP0000428899, MDP0000430897, MDP0000431792, MDP0000435007, MDP0000435717, MDP0000436968, MDP0000437572, MDP0000437997, MDP0000438046, MDP0000438931, MDP0000439248,
MDP0000440066, MDP0000440367, MDP0000440680, MDP0000441018, MDP0000445749, MDP0000446371, MDP0000446864, MDP0000446928, MDP0000448621, MDP0000449108, MDP0000449758, MDP0000450317, MDP0000451038, MDP0000453715, MDP0000453716, MDP0000455604, MDP0000455984, MDP0000456290, MDP0000457243, MDP0000457434, MDP0000457624, MDP0000458965, MDP0000459146, MDP0000459917, MDP0000460020,
MDP0000461015, MDP0000461062, MDP0000461883, MDP0000463489, MDP0000464121, MDP0000464254, MDP0000465035, MDP0000466353, MDP0000467560, MDP0000470162, MDP0000470887, MDP0000474514, MDP0000475754, MDP0000477424, MDP0000477455, MDP0000477776, MDP0000477811, MDP0000478638, MDP0000479186, MDP0000479961, MDP0000480237, MDP0000480926, MDP0000481445, MDP0000482418, MDP0000483662,
MDP0000484244, MDP0000485268, MDP0000486046, MDP0000487016, MDP0000487437, MDP0000487715, MDP0000487820, MDP0000493268, MDP0000494013, MDP0000494323, MDP0000494922, MDP0000497339, MDP0000497953, MDP0000501051, MDP0000503094, MDP0000505274, MDP0000505483, MDP0000506162, MDP0000506495, MDP0000507001, MDP0000507270, MDP0000507273, MDP0000508747, MDP0000509772, MDP0000511559,
MDP0000511642, MDP0000512080, MDP0000514570, MDP0000515695, MDP0000517004, MDP0000518704, MDP0000518777, MDP0000520035, MDP0000520462, MDP0000520696, MDP0000521416, MDP0000521992, MDP0000522954, MDP0000524535, MDP0000525742, MDP0000525980, MDP0000528435, MDP0000529688, MDP0000531360, MDP0000532061, MDP0000532379, MDP0000533067, MDP0000533178, MDP0000534490, MDP0000535274,
MDP0000539455, MDP0000540243, MDP0000542539, MDP0000542728, MDP0000543092, MDP0000543908, MDP0000544509, MDP0000544795, MDP0000545274, MDP0000546399, MDP0000547462, MDP0000548066, MDP0000548287, MDP0000548560, MDP0000549369, MDP0000549646, MDP0000551907, MDP0000552762, MDP0000557349, MDP0000557465, MDP0000558179, MDP0000558542, MDP0000559766, MDP0000560630, MDP0000562538,
MDP0000563591, MDP0000563909, MDP0000565336, MDP0000566070, MDP0000569651, MDP0000570859, MDP0000570974, MDP0000573412, MDP0000573478, MDP0000574982, MDP0000575355, MDP0000580570, MDP0000581293, MDP0000585462, MDP0000586116, MDP0000586434, MDP0000586478, MDP0000589559, MDP0000592732, MDP0000593031, MDP0000595027, MDP0000595961, MDP0000598183, MDP0000598443, MDP0000601071,
MDP0000601325, MDP0000601697, MDP0000602932, MDP0000603546, MDP0000606407, MDP0000606495, MDP0000606566, MDP0000607654, MDP0000608081, MDP0000609085, MDP0000611440, MDP0000613011, MDP0000613354, MDP0000614064, MDP0000615222, MDP0000615956, MDP0000617016, MDP0000617779, MDP0000619821, MDP0000620502, MDP0000620797, MDP0000622392, MDP0000622600, MDP0000624296, MDP0000624964,
MDP0000624989, MDP0000626334, MDP0000626995, MDP0000629143, MDP0000629654, MDP0000629961, MDP0000633090, MDP0000635659, MDP0000638127, MDP0000638489, MDP0000638612, MDP0000639576, MDP0000642234, MDP0000644549, MDP0000645618, MDP0000645731, MDP0000652388, MDP0000652683, MDP0000653931, MDP0000654233, MDP0000659962, MDP0000661138, MDP0000661412, MDP0000662684, MDP0000664096,
MDP0000664576, MDP0000665870, MDP0000669032, MDP0000669125, MDP0000670412, MDP0000672985, MDP0000673407, MDP0000674744, MDP0000675875, MDP0000677791, MDP0000678574, MDP0000679625, MDP0000680997, MDP0000682681, MDP0000686301, MDP0000687597, MDP0000688187, MDP0000688394, MDP0000690358, MDP0000690530, MDP0000690541, MDP0000691324, MDP0000691742, MDP0000691828, MDP0000692039,
MDP0000692956, MDP0000693024, MDP0000694890, MDP0000696816, MDP0000697109, MDP0000697676, MDP0000698024, MDP0000699412, MDP0000703772, MDP0000704111, MDP0000704348, MDP0000704497, MDP0000705958, MDP0000706020, MDP0000706741, MDP0000706981, MDP0000707926, MDP0000708928, MDP0000709297, MDP0000709727, MDP0000710281, MDP0000714548, MDP0000714834, MDP0000716081, MDP0000716406,
MDP0000717264, MDP0000717326, MDP0000718430, MDP0000718790, MDP0000719015, MDP0000719617, MDP0000720785, MDP0000722046, MDP0000723168, MDP0000725483, MDP0000725895, MDP0000725999, MDP0000726014, MDP0000726778, MDP0000727115, MDP0000728083, MDP0000728989, MDP0000729076, MDP0000732172, MDP0000732207, MDP0000733033, MDP0000733075, MDP0000733621, MDP0000734494, MDP0000734787,
MDP0000736077, MDP0000736369, MDP0000737454, MDP0000737472, MDP0000739392, MDP0000740648, MDP0000743866, MDP0000745371, MDP0000746803, MDP0000748262, MDP0000750217, MDP0000752265, MDP0000752720, MDP0000752979, MDP0000753833, MDP0000754267, MDP0000754732, MDP0000755567, MDP0000757970, MDP0000758211, MDP0000758299, MDP0000760685, MDP0000761794, MDP0000764147, MDP0000766240,
MDP0000770205, MDP0000770377, MDP0000770759, MDP0000771002, MDP0000771887, MDP0000771996, MDP0000773444, MDP0000774202, MDP0000774225, MDP0000774306, MDP0000776715, MDP0000777832, MDP0000778486, MDP0000779839, MDP0000780199, MDP0000780720, MDP0000780769, MDP0000780947, MDP0000782359, MDP0000785886, MDP0000787168, MDP0000788154, MDP0000789056, MDP0000790363, MDP0000791267,
MDP0000792101, MDP0000792463, MDP0000793361, MDP0000793769, MDP0000794801, MDP0000795631, MDP0000796452, MDP0000796758, MDP0000797220, MDP0000797759, MDP0000798443, MDP0000798878, MDP0000798964, MDP0000799890, MDP0000800300, MDP0000800352, MDP0000800974, MDP0000803090, MDP0000803259, MDP0000804922, MDP0000805272, MDP0000806021, MDP0000806502, MDP0000807498, MDP0000807958,
MDP0000809746, MDP0000811272, MDP0000811981, MDP0000812070, MDP0000812684, MDP0000814649, MDP0000816652, MDP0000817710, MDP0000819602, MDP0000819899, MDP0000821169, MDP0000821908, MDP0000822077, MDP0000822540, MDP0000823272, MDP0000826052, MDP0000826995, MDP0000827125, MDP0000827835, MDP0000828077, MDP0000828573, MDP0000829925, MDP0000830588, MDP0000831501, MDP0000831982,
MDP0000833792, MDP0000835638, MDP0000841170, MDP0000841918, MDP0000843137, MDP0000843310, MDP0000844514, MDP0000845788, MDP0000846032, MDP0000846644, MDP0000846861, MDP0000847025, MDP0000850643, MDP0000851120, MDP0000851887, MDP0000852158, MDP0000852663, MDP0000854581, MDP0000854887, MDP0000854949, MDP0000856286, MDP0000862110, MDP0000862169, MDP0000862310, MDP0000863012,
MDP0000863082, MDP0000863745, MDP0000863900, MDP0000864010, MDP0000864705, MDP0000864746, MDP0000864969, MDP0000865477, MDP0000866499, MDP0000866655, MDP0000867146, MDP0000871591, MDP0000871825, MDP0000872868, MDP0000873258, MDP0000875341, MDP0000875642, MDP0000876230, MDP0000878946, MDP0000879133, MDP0000879480, MDP0000883627, MDP0000883813, MDP0000884343, MDP0000884993,
MDP0000885833, MDP0000885995, MDP0000886356, MDP0000886449, MDP0000888529, MDP0000890849, MDP0000891538, MDP0000892557, MDP0000893535, MDP0000897736, MDP0000898325, MDP0000898448, MDP0000898493, MDP0000898910, MDP0000899206, MDP0000899351, MDP0000900582, MDP0000903428, MDP0000904071, MDP0000905600, MDP0000906067, MDP0000906258, MDP0000907178, MDP0000907736, MDP0000908678,
MDP0000908881, MDP0000909472, MDP0000909888, MDP0000910032, MDP0000910149, MDP0000910219, MDP0000910814, MDP0000910837, MDP0000913001, MDP0000913578, MDP0000914171, MDP0000914598, MDP0000915256, MDP0000915743, MDP0000916873, MDP0000917123, MDP0000917158, MDP0000918790, MDP0000919323, MDP0000923305, MDP0000923329, MDP0000923670, MDP0000924923, MDP0000928736, MDP0000928958,
MDP0000929144, MDP0000931266, MDP0000932913, MDP0000934869, MDP0000937986, MDP0000938427, MDP0000939108, MDP0000940296, MDP0000940411, MDP0000941301, MDP0000941502, MDP0000942644, MDP0000942678, MDP0000945657, MDP0000946084, MDP0000946260, MDP0000946378, MDP0000946923, MDP0000948598, MDP0000949486, MDP0000951193, MDP0000951313, MDP0000951568, MDP0000951848
